L-arginine biosynthesis in Nesterenkonia alkaliphila

Class: Amino-acid biosynthesis. Proteins placed by automatic annotation (unreviewed entries).

Sub-pathway: N(2)-acetyl-L-ornithine from L-glutamate
Step 1 of 4: amino-acid N-acetyltransferase (EC 2.3.1.1); glutamate N-acetyltransferase (EC 2.3.1.35). Genes: argJ (GNZ21_01965, A0A7K1UFB8)
  L-glutamate + acetyl-CoA = N-acetyl-L-glutamate + CoA + H(+) [RHEA:24292]
  N(2)-acetyl-L-ornithine + L-glutamate = N-acetyl-L-glutamate + L-ornithine [RHEA:15349]
Step 2 of 4: acetylglutamate kinase (EC 2.7.2.8). Genes: argB (GNZ21_01970, A0A7K1UF87)
  N-acetyl-L-glutamate + ATP = N-acetyl-L-glutamyl 5-phosphate + ADP [RHEA:14629]
Step 3 of 4: N-acetyl-gamma-glutamyl-phosphate reductase (EC 1.2.1.38). Genes: argC (GNZ21_01960, A0A7K1UF99)
  N-acetyl-L-glutamate 5-semialdehyde + phosphate + NADP(+) = N-acetyl-L-glutamyl 5-phosphate + NADPH + H(+) [RHEA:21588]

Sub-pathway: carbamoyl phosphate from bicarbonate
Step 1 of 1: carbamoyl-phosphate synthase (glutamine-hydrolyzing) (EC 6.3.5.5). Genes: carA (GNZ21_12075, A0A7K1UKT8)
  hydrogencarbonate + L-glutamine + 2 ATP + H2O = carbamoyl phosphate + L-glutamate + 2 ADP + phosphate + 2 H(+) [RHEA:18633]
  L-glutamine + H2O = L-glutamate + NH4(+) [RHEA:15889]
Step 1 of 1: carbamoyl-phosphate synthase (glutamine-hydrolyzing) (EC 6.3.5.5); carbamoyl-phosphate synthase (ammonia) (EC 6.3.4.16). Genes: carB (GNZ21_12070, A0A7K1UKR4)
  hydrogencarbonate + L-glutamine + 2 ATP + H2O = carbamoyl phosphate + L-glutamate + 2 ADP + phosphate + 2 H(+) [RHEA:18633]
  hydrogencarbonate + NH4(+) + 2 ATP = carbamoyl phosphate + 2 ADP + phosphate + 2 H(+) [RHEA:18029]

Sub-pathway: L-arginine from L-ornithine and carbamoyl phosphate
Step 2 of 3: argininosuccinate synthase (EC 6.3.4.5). Genes: argG (GNZ21_02005, A0A7K1UFA2)
  L-citrulline + L-aspartate + ATP = 2-(N(omega)-L-arginino)succinate + AMP + diphosphate + H(+) [RHEA:10932]
Step 3 of 3: argininosuccinate lyase (EC 4.3.2.1). Genes: argH (GNZ21_02010, A0A7K1UFA9)
  2-(N(omega)-L-arginino)succinate = fumarate + L-arginine [RHEA:24020]

Not placed at a step:
Other members. Genes: argR (GNZ21_01985, A0A7K1UF89)
